FMN biosynthesis in Capsicum annuum

Class: Cofactor biosynthesis. Proteins placed by automatic annotation (unreviewed entries).

Other members. Genes: T459_20330 (A0A1U8FBQ6), T459_05812 (A0A1U8FL67)
